Tryptophan metabolism - Acinetobacter lanii
KEGG pathway alj00380
Organism: Acinetobacter lanii (Prokaryotes > Bacteria > other Gammaproteobacteria > Acinetobacter)
The steps and any description are KEGG's general ones. This genome's genes are matched to them by orthology.
Class: Metabolism > Amino acid metabolism

Reactions:
3-Hydroxyanthranilate => Cinnavalininate. 2 3-Hydroxyanthranilate + 4 Oxygen <=> Cinnavalininate + 2 Superoxide + 2 Hydrogen peroxide + 2 H+ (R02670, EC 1.11.1.6). Catalysed by catalase: katE (G8D99_08590).
Indole-3-acetaldehyde => Indole-3-acetate. Indole-3-acetaldehyde + NAD+ + H2O <=> Indole-3-acetate + NADH + H+ (R02678, EC 1.2.1.3). Catalysed by aldehyde dehydrogenase (NAD+): G8D99_09370.
2-Oxoadipate => Glutaryl-CoA. 2-Oxoadipate + CoA + NAD+ <=> Glutaryl-CoA + CO2 + NADH + H+ (R01933, EC 1.2.1.-). Catalysed by dihydrolipoyl dehydrogenase: G8D99_02230, lpdA (G8D99_11025); 2-oxoglutarate dehydrogenase E2 component (dihydrolipoamide succinyltransferase): odhB (G8D99_11030).
Glutaryl-CoA => Crotonoyl-CoA. Glutaryl-CoA + Electron-transferring flavoprotein <=> Crotonoyl-CoA + Reduced electron-transferring flavoprotein + CO2 (R02488, EC 1.3.8.6). Catalysed by glutaryl-CoA dehydrogenase: G8D99_08410.
Crotonoyl-CoA => (S)-3-Hydroxybutanoyl-CoA. (S)-3-Hydroxybutanoyl-CoA <=> Crotonoyl-CoA + H2O (R03026, EC 4.2.1.17). Catalysed by enoyl-CoA hydratase: G8D99_06565, G8D99_08195, G8D99_08520; 3-hydroxyacyl-CoA dehydrogenase / enoyl-CoA hydratase / 3-hydroxybutyryl-CoA epimerase: G8D99_12335; 3-hydroxyacyl-CoA dehydrogenase / enoyl-CoA hydratase / 3-hydroxybutyryl-CoA epimerase / enoyl-CoA isomerase: fadB (G8D99_14055).
(S)-3-Hydroxybutanoyl-CoA => Acetoacetyl-CoA. (S)-3-Hydroxybutanoyl-CoA + NAD+ <=> Acetoacetyl-CoA + NADH + H+ (R01975, EC 1.1.1.35). Catalysed by 3-hydroxyacyl-CoA dehydrogenase / enoyl-CoA hydratase / 3-hydroxybutyryl-CoA epimerase: G8D99_12335; 3-hydroxyacyl-CoA dehydrogenase / enoyl-CoA hydratase / 3-hydroxybutyryl-CoA epimerase / enoyl-CoA isomerase: fadB.
Acetoacetyl-CoA => Acetyl-CoA. 2 Acetyl-CoA <=> CoA + Acetoacetyl-CoA (R00238, EC 2.3.1.9). Catalysed by acetyl-CoA C-acetyltransferase: G8D99_02790, G8D99_08660, G8D99_09295, G8D99_12330.
5-Hydroxyindoleacetaldehyde => 5-Hydroxyindoleacetate. 5-Hydroxyindoleacetaldehyde + NAD+ + H2O <=> 5-Hydroxyindoleacetate + H+ + NADH (R04903, EC 1.2.1.3). Catalysed by aldehyde dehydrogenase (NAD+): G8D99_09370.
